# Lipid metabolism > fatty acid synthesis > acetyl-CoA carboxylation > polymeric acetyl-CoA carboxylase complex

Organism: Galdieria sulphuraria
Source: MapMan bin assignment (Mercator4 X4, Ensembl Plants 39)

Lipid metabolism > fatty acid synthesis > acetyl-CoA carboxylation > polymeric acetyl-CoA carboxylase complex > carboxyltransferase alpha subunit (1):
- Gasu_40060

Lipid metabolism > fatty acid synthesis > acetyl-CoA carboxylation > polymeric acetyl-CoA carboxylase complex > carboxyltransferase beta subunit (1):
- Gasu_40720

Lipid metabolism > fatty acid synthesis > acetyl-CoA carboxylation > polymeric acetyl-CoA carboxylase complex > biotin carboxylase subunit (1):
- Gasu_09490 (bifunctional acetyl-CoA carboxylase / biotin carboxylase subunit)

Identifier: 5.1.4.2
Parent bin: Lipid metabolism > fatty acid synthesis > acetyl-CoA carboxylation
Child terms with annotated genes: Lipid metabolism > fatty acid synthesis > acetyl-CoA carboxylation > polymeric acetyl-CoA carboxylase complex > carboxyltransferase alpha subunit (1); Lipid metabolism > fatty acid synthesis > acetyl-CoA carboxylation > polymeric acetyl-CoA carboxylase complex > carboxyltransferase beta subunit (1); Lipid metabolism > fatty acid synthesis > acetyl-CoA carboxylation > polymeric acetyl-CoA carboxylase complex > biotin carboxylase subunit (1)
